Organism: Sus scrofa

Inferred computationally, by protein orthology, from the curated human pathway; names of forms and residue numbers follow that pathway's proteins.

Steps (the source gives no order):

Step 1: RANBP2 SUMOylates CDCA8 (Borealin) and PIAS3 SUMOylates AURKB (Aurora-B)
Inputs: 2 UBE2I:SUMO2,UBE2I:SUMO3 [nucleoplasm] + Chromosome passenger complex [nucleoplasm]
Outputs: SUMO2,3:Chromosome passenger complex [cytosol] + 4 UBE2I [cytosol]
Catalysed by: PIAS3 [nucleoplasm], SUMO transferase activity | RANBP2:RANGAP1-SUMO1:UBE2I:Nuclear Pore Complex (NPC) [nuclear envelope], SUMO transferase activity (active unit: RANBP2 (RGPD4))
Where:
  UBE2I:SUMO2,UBE2I:SUMO3 = any of SUMO2:UBE2I, SUMO3:UBE2I
  SUMO2:UBE2I = complex of UBE2I-G93-SUMO2 homologue A0A8W4FR58, SUMO2-C93-UBE2I
  UBE2I-G93-SUMO2 homologue A0A8W4FR58: with S-(glycyl)-L-cysteine (Cys-Gly) at 93
  SUMO2-C93-UBE2I: with S-(glycyl)-L-cysteine (Cys-Gly) at 93
  SUMO3:UBE2I = complex of SUMO2(1-92) {S-(glycyl)-L-cysteine (Cys-Gly) at 92}, SUMO3-C93-UBE2I
  SUMO3-C93-UBE2I: with S-(glycyl)-L-cysteine (Cys-Gly) at 93
  Chromosome passenger complex = complex of CDCA8, BIRC5, AURKB, INCENP
  SUMO2,3:Chromosome passenger complex = complex of BIRC5, polySUMO2,3-K202-AURKB, INCENP, polySUMO2,3-CDCA8
  polySUMO2,3-K202-AURKB: with sumoylated lysine at 202
  polySUMO2,3-CDCA8: with sumoylated lysine
  RANBP2:RANGAP1-SUMO1:UBE2I:Nuclear Pore Complex (NPC) = complex of 16 NUP85, 8 NUP98-4, 24 NDC1, 16 NUP205, 8 NUP214, 16 NUP43, Nup62 Complex, 16 SEH1L-2, 48 RAE1, 32 NUP93, 8 AAAS(1-546), 32 NUP50, 16 NUP42, 8 NUP188, 8 NUP153, 8 RANBP2:RANGAP1-SUMO1:UBE2I, 16 NUP35, 32 NUP88, Nup107 Complex, 16 NUP210, 8 POM121, 16 TPR, 32 NUP155
  Nup62 Complex = complex of NUP54, NUP58-1, NUP62
  RANBP2:RANGAP1-SUMO1:UBE2I = complex of monoSUMO1-K524-RANGAP1, UBE2I, RANBP2 (RGPD4)
  monoSUMO1-K524-RANGAP1: with sumoylated lysine at 524
  Nup107 Complex = complex of 32 NUP107, 16 NUP37, 16 NUP133, 16 NUP98-3, 8 NUP160
  POM121 = any of Homologues of POM121, POM121C(1-1229)
  Homologues of POM121 = any of POM121C(1-1249), NPAP1, A0A8W4F7V8, A0A8W4FF30, LOC110258677, A0A8W4FJ50, LOC100627016, F1SRM6
References, PMID: 21554500, 20663916, 25218447, 22464730, 18946085

Step 2: SUMOylation of TOP2B with SUMO1
Inputs: SUMO1:C93-UBE2I + TOP2B
Outputs: monoSUMO1-K-TOP2B + UBE2I
Takes place in: nucleoplasm
Catalysed by: SUMO1:C93-UBE2I, SUMO transferase activity (active unit: UBE2I)
Where:
  SUMO1:C93-UBE2I = complex of SUMO1-C93-UBE2I, UBE2I-G97-SUMO1
  SUMO1-C93-UBE2I: with S-(glycyl)-L-cysteine (Cys-Gly) at 93
  UBE2I-G97-SUMO1: with S-(glycyl)-L-cysteine (Cys-Gly) at 97
  monoSUMO1-K-TOP2B: with sumoylated lysine
References, PMID: 10862613, 12832072
Follows, from another pathway: Transfer of SUMO1 from E1 to UBE2I (UBC9)

Step 3: SUMOylation of PCNA with SUMO1
Inputs: PCNA + 3 SUMO1:C93-UBE2I
Outputs: monoSUMO1-K164,K254,K-PCNA + 3 UBE2I
Takes place in: nucleoplasm
Catalysed by: SUMO1:C93-UBE2I, SUMO transferase activity (active unit: UBE2I)
Where:
  monoSUMO1-K164,K254,K-PCNA: with sumoylated lysine at 164, sumoylated lysine at 254, sumoylated lysine
References, PMID: 22457066, 25114211, 15931174, 21167178, 15989970
Follows, from another pathway: Transfer of SUMO1 from E1 to UBE2I (UBC9)

Step 4: SUMOylation of TOP1 with SUMO1
Inputs: TOP1 + SUMO1:C93-UBE2I
Outputs: monoSUMO1-K117-TOP1 + UBE2I
Takes place in: nucleoplasm
Catalysed by: SUMO1:C93-UBE2I, SUMO transferase activity (active unit: UBE2I)
Where:
  monoSUMO1-K117-TOP1: with sumoylated lysine at 117
References, PMID: 10759568, 25114211, 12149243, 11709553
Follows, from another pathway: Transfer of SUMO1 from E1 to UBE2I (UBC9)

Participating genes (48): A0A8W4F7V8, A0A8W4FF30, A0A8W4FJ50, A0A8W4FR58, AAAS, AURKB, BIRC5, CDCA8, F1SRM6, INCENP, LOC100627016, LOC110258677, NDC1, NPAP1, NUP107, NUP133, NUP153, NUP155, NUP160, NUP188, NUP205, NUP210, NUP214, NUP35, NUP37, NUP42, NUP43, NUP50, NUP54, NUP58, NUP62, NUP85, NUP88, NUP93, NUP98, PCNA, PIAS3, POM121C, RAE1, RANGAP1, RGPD4, SEH1L, SUMO1, SUMO2, TOP1, TOP2B, TPR, UBE2I

Name of the pathway: SUMOylation of DNA replication proteins
Reactome R-SSC-4615885

Parent pathway: SUMO E3 ligases SUMOylate target proteins

References, PMID: 16368276, 22918591, 22732495, 22812528, 17031663